tRNA modification in Tepidimonas taiwanensis LMG 22826

Genome GCF_020162115.1 (Betaproteobacteria); 35 of 67 orthologous groups present.

- DusA, tRNA-dihydrouridine synthase (COG0042; EC 1.3.1.91): LCC91_RS01505 (WP_058616308.1, 339 aa), LCC91_RS05545 (WP_082668387.1, 337 aa)
- MiaA, tRNA A37 N6-isopentenylltransferase MiaA (COG0324; EC 2.5.1.75): LCC91_RS03740 (WP_052231480.1, 397 aa)
- MiaB, tRNA A37 methylthiotransferase MiaB (COG0621; EC 2.8.4.3): LCC91_RS04220 (WP_043701693.1, 469 aa), LCC91_RS07485 (WP_143897438.1, 448 aa)
- TsaB, tRNA A37 threonylcarbamoyladenosine modification protein TsaB (COG1214): LCC91_RS11595 (WP_052231670.1, 313 aa)
- TsaC, tRNA A37 threonylcarbamoyladenosine synthetase subunit TsaC/SUA5/YrdC (COG0009; EC 2.7.7.87): LCC91_RS09930 (WP_043703723.1, 211 aa), LCC91_RS12115 (WP_143897978.1, 340 aa)
- TsaD, tRNA A37 threonylcarbamoyltransferase TsaD (COG0533; EC 2.3.1.234): LCC91_RS06550 (WP_052231419.1, 357 aa)
- TsaE, tRNA A37 threonylcarbamoyladenosine biosynthesis protein TsaE (COG0802): LCC91_RS03760 (WP_058616316.1, 175 aa)
- TcdA, tRNA A37 threonylcarbamoyladenosine dehydratase (COG1179): LCC91_RS02330 (WP_043701443.1, 273 aa)
- Bud32, tRNA A37 threonylcarbamoyltransferase component Bud32 (COG3642): LCC91_RS05525 (WP_143898181.1, 262 aa)
- TrmB, tRNA G46 N7-methylase TrmB (COG0220; EC 2.1.1.33): LCC91_RS08690 (WP_043698475.1, 257 aa)
- TrmD, tRNA G37 N-methylase TrmD (COG0336; EC 2.1.1.228): LCC91_RS01600 (WP_043702870.1, 269 aa)
- MnmA, tRNA U34 2-thiouridine synthase MnmA/TrmU, contains the PP-loop ATPase domain (COG0482; EC 2.8.1.13): LCC91_RS11295 (WP_143898571.1, 397 aa)
- MnmC, tRNA U34 5-methylaminomethyl-2-thiouridine-forming methyltransferase MnmC (COG4121; EC 2.1.1.61): LCC91_RS04860 (WP_052231757.1, 659 aa)
- MnmE, tRNA U34 5-carboxymethylaminomethyl modifying GTPase MnmE/TrmE (COG0486): LCC91_RS13800 (WP_143898231.1, 483 aa)
- MnmG, tRNA U34 5-carboxymethylaminomethyl modifying enzyme MnmG/GidA (COG0445): LCC91_RS12280 (WP_043702640.1, 662 aa)
- PcnB, tRNA nucleotidyltransferase/poly(A) polymerase (COG0617; EC 2.7.7.72): LCC91_RS09890 (WP_043703733.1, 542 aa), LCC91_RS10535 (WP_058615455.1, 434 aa)
- QueA, S-adenosylmethionine:tRNA-ribosyltransferase-isomerase (queuine synthetase) (COG0809; EC 2.4.99.17): LCC91_RS12640 (WP_143897886.1, 360 aa)
- QueFC, NADPH-dependent 7-cyano-7-deazaguanine reductase QueF, C-terminal domain (COG0780; EC 1.7.1.13): LCC91_RS08335 (WP_052231359.1, 295 aa)
- QueG, Epoxyqueuosine reductase QueG (queuosine biosynthesis) (COG1600; EC 1.17.99.6): LCC91_RS03765 (WP_082007522.1, 399 aa), LCC91_RS08975 (WP_043704052.1, 702 aa)
- SelU, tRNA 2-selenouridine synthase SelU, contains rhodanese domain (COG2603; EC 2.5.1.-): LCC91_RS00495 (WP_043700768.1, 355 aa)
- SpoU, tRNA G18 (ribose-2'-O)-methylase SpoU (COG0566; EC 2.1.1.34): LCC91_RS04200 (WP_143897850.1, 262 aa), LCC91_RS05790 (WP_043703531.1, 262 aa)
- TadA, tRNA(Arg) A34 adenosine deaminase TadA (COG0590; EC 3.5.4.33): LCC91_RS05165 (WP_052231767.1, 348 aa)
- RluF, tRNA(Tyr)-35 pseudouridylate synthase RluF (COG1187): LCC91_RS04070 (WP_185974891.1, 366 aa), LCC91_RS07525 (WP_043700620.1, 256 aa)
- Tgt, Queuine/archaeosine tRNA-ribosyltransferase (COG0343; EC 2.4.2.29): LCC91_RS12625 (WP_143897880.1, 394 aa)
- TilS, tRNA(Ile)-lysidine synthase TilS/MesJ or tRNA-C32 2-thiocytidine synthase TtcA (COG0037; EC 6.3.4.19;EC 2.8.1.-): LCC91_RS02155 (WP_082007598.1, 364 aa), LCC91_RS10565 (WP_082007439.1, 314 aa)
- Trm4, tRNA-C34 or C48 C5-methylase Trm4/Trm9 (COG0144; EC:2.1.1.229;EC 2.1.1.-): LCC91_RS05650 (WP_052231787.1, 329 aa), LCC91_RS09155 (WP_052231834.1, 450 aa), LCC91_RS13335 (WP_185974919.1, 449 aa)
- Trm7, tRNA-C32/G34 (ribose-2'-O)-methylase Trm7 (COG0293; EC 2.1.1.205): LCC91_RS04910 (WP_043703266.1, 228 aa)
- TrmA, tRNA/tmRNA/rRNA uracil-C5-methylase, TrmA/RlmC/RlmD family (COG2265; EC 2.1.1.35;EC 2.1.1.189;EC 2.1.1.190): LCC91_RS03460 (WP_082007514.1, 499 aa)
- TrmJ, tRNA-C32,U32 (ribose-2'-O)-methylase TrmJ or a related methyltransferase (COG0565; EC 2.1.1.200): LCC91_RS07060 (WP_143897423.1, 279 aa)
- CmoM, tRNA-U34 5-carboxymethoxyuridine methylase CmoM (COG2227; EC:2.1.1.-): LCC91_RS02700 (WP_043703028.1, 238 aa), LCC91_RS03280 (WP_143897945.1, 132 aa), LCC91_RS03550 (WP_224441060.1, 173 aa), LCC91_RS10315 (WP_082007409.1, 444 aa)
- TapT, tRNA-U47 aminocarboxypropyltransferase TapT (COG1187; EC:2.5.1.25): LCC91_RS04070 (WP_185974891.1, 366 aa), LCC91_RS07525 (WP_043700620.1, 256 aa)
- TrmL, tRNA(Leu) C34 or U34 (ribose-2'-O)-methylase TrmL, contains SPOUT domain (COG0219; EC 2.1.1.207): LCC91_RS08530 (WP_043698546.1, 163 aa)
- Trm14, tRNA-G6 N2-methylase Trm14 (COG0116; EC 2.1.1.256): LCC91_RS12415 (WP_043700125.1, 401 aa)
- TruA, tRNA-U38,U39,U40 pseudouridine synthase TruA (COG0101; EC 5.4.99.12): LCC91_RS09715 (WP_058616071.1, 264 aa)
- TruB, tRNA-U55 pseudouridine synthase TruB (COG0130; EC 5.4.99.25): LCC91_RS05095 (WP_143897738.1, 319 aa)
Not found in this genome: MiaE (COG4445), Pcc1 (COG2892), Trm11 (COG1041), QueC (COG0603), QueD (COG0720), QueE (COG0602), CCA1 (COG1746), Cgi121 (COG1617), Gcd14 (COG2519), Pus10 (COG1258), SEN2 (COG1676), Tan1 (COG1818), Thg1 (COG4021), TiaS (COG1571), TmcA (COG1444), TmcAL (COG1323), Trl1 (COG5324), Trm5 (COG2520), TrmFO (COG1206), Dcm (COG0270), CmoB (COG0500), TrmK (COG2384), TrmN6 (COG4123), TrmO (COG1720), TrmR (COG4122), TrmY (COG1901), Trm1 (COG1867), Trm10 (COG2419), TruD (COG0585), Tyw1 (COG0731), Tyw3 (COG1590),  (COG2117)
